A KEGG organism pathway
Organism: Desmodus rotundus (common vampire bat) (Eukaryotes > Animals > Mammals > Chiroptera)
Genes are placed on KEGG's reference pathway by orthology. The organism may not use every step.

Interactions and regulation (reference wiring, genes placed by orthology):
- Key: -> activation, -| inhibition, => induced expression, =| repressed expression, --- binding, -+- dissociation, ..> indirect effect, -/- lost interaction, ... state change.
- TGFB1/TGFB2/TGFB3 -> TGFBR1/TGFBR2
- ADP -> STK11
- STK11 -> PRKAA2 group (PRKAA2, PRKAA1, PRKAB1, PRKAB2, PRKAG3, PRKAG2, PRKAG1); FOXO1 group (FOXO1, FOXO3, FOXO4, FOXO6) (phosphorylation)
- PRKAA2 group -> FOXO1 group (phosphorylation)
- AMP -> STK11
- MAPK9/MAPK8/MAPK10 -> FOXO1 group (phosphorylation)
- STK4 -> FOXO1 group (phosphorylation)
- NLK -| FOXO1 group (phosphorylation)
- IGF1 -> IGF1R
- IGF1R -> IRS1/IRS2/IRS4
- IRS1/IRS2/IRS4 -> PIK3CD group (PIK3CD, PIK3CA, PIK3CB, PIK3R2, PIK3R3, PIK3R1)
- PIK3CD group -> Phosphatidylinositol-3,4,5-trisphosphate
- Phosphatidylinositol-3,4,5-trisphosphate -> PDPK1
- PDPK1 -> CHUK/IKBKB; AKT1/AKT3/AKT2; SGK1/SGK2/SGK3 (phosphorylation)
- SGK1/SGK2/SGK3 -| FOXO1 group (phosphorylation)
- AKT1/AKT3/AKT2 -> CHUK/IKBKB (phosphorylation)
- AKT1/AKT3/AKT2 -| FOXO1 group (phosphorylation)
- CHUK/IKBKB -| FOXO1 group (phosphorylation)
- CHUK/IKBKB -| PTEN
- PTEN -| Phosphatidylinositol-3,4,5-trisphosphate (dephosphorylation)
- INSR -> IRS1/IRS2/IRS4
- SETD7 -| FOXO1 group (methylation)
- L-Glutamate -> GRM1
- GRM1 --- HOMER3/HOMER2/HOMER1; AGAP2
- HOMER3/HOMER2/HOMER1 -> PIK3CD group (indirect effect)
- AGAP2 -> PIK3CD group (indirect effect)
- IL6 -> STAT3 (indirect effect)
- STAT3 -> FOXO1 group
- IL10 -> STAT3 (indirect effect)
- CSNK1E -> FOXO1 group (phosphorylation)
- MAPK14 group (MAPK14, MAPK13, MAPK12, MAPK11) -> FOXO1 group (phosphorylation)
- CDK2 -| FOXO1 group (phosphorylation)
- PRMT1 -> FOXO1 group (methylation)
- 112308147 [USP7] -| FOXO1 group
- FOXO1 group => CCNB1/CCNB2/CCNB3; CCND1/CCND2; CCNG2; CDKN2B; CDKN2D; CDKN1A; CDKN1B; RBL2; PLK1 group (PLK1, PLK2, PLK3, PLK4); GADD45G group (GADD45G, GADD45A, GADD45B, 112312272 [GADD45]); FASLG; BCL2L11; TNFSF10; BCL6; BNIP3; ATG12; GABARAPL2/GABARAP/GABARAPL1; CAT; SOD2; ATM; PCK2/PCK1; G6PC3/G6PC1/G6PC2; IL7R; KLF2; S1PR1/S1PR4; RAG1/RAG2; FBXO32/FBXO25; DEPP1
- EGF -> EGFR
- EGFR -> GRB2
- GRB2 -> SOS1/SOS2
- SOS1/SOS2 -> HRAS group (HRAS, KRAS, NRAS, 112304041 [KRAS])
- HRAS group -> BRAF/RAF1/ARAF
- BRAF/RAF1/ARAF -> MAP2K1/MAP2K2 (phosphorylation)
- MAP2K1/MAP2K2 -> MAPK1/MAPK3 (phosphorylation)
- MAPK1/MAPK3 -| FOXO1 group (phosphorylation)

Genes:
- EGF (112296254): pro-epidermal growth factor isoform X1 [K04357]
- INSR (112296365): insulin receptor isoform X1 [K04527; EC 2.7.10.1]
- MAPK9 (112296379): mitogen-activated protein kinase 9 isoform X1 [K04440; EC 2.7.11.24]
- FOXG1 (112296488): forkhead box protein G1 isoform X1 [K09385]
- RBL2 (112296681): retinoblastoma-like protein 2 isoform X1 [K16332]
- IRS4 (112296869): LOW QUALITY PROTEIN: insulin receptor substrate 4 [K17446]
- FOXO3 (112296999): forkhead box protein O3 [K09408]
- FASLG (112297049): tumor necrosis factor ligand superfamily member 6 [K04389]
- SGK1 (112297072): serine/threonine-protein kinase Sgk1 isoform X1 [K13302; EC 2.7.11.1]
- SOD2 (112297154): superoxide dismutase [Mn], mitochondrial [K04564; EC 1.15.1.1]
- GRM1 (112297397): metabotropic glutamate receptor 1 isoform X1 [K04603]
- SOS1 (112297971): son of sevenless homolog 1 isoform X1 [K03099]
- PDPK1 (112298319): 3-phosphoinositide-dependent protein kinase 1 [K06276; EC 2.7.11.1]
- CREBBP (112298356): CREB-binding protein isoform X1 [K04498; EC 2.3.1.48]
- STAT3 (112298562): signal transducer and activator of transcription 3 isoform X1 [K04692]
- GRB2 (112298645): growth factor receptor-bound protein 2 [K04364]
- G6PC3 (112298768): glucose-6-phosphatase 3 [K01084; EC 3.1.3.9]
- G6PC1 (112298835): glucose-6-phosphatase isoform X1 [K01084; EC 3.1.3.9]
- FOXO6 (112299026): forkhead box protein O6 [K17847]
- PIK3CD (112299448): phosphatidylinositol 4,5-bisphosphate 3-kinase catalytic subunit delta isoform [K00922; EC 2.7.1.153]
- BRAF (112299790): serine/threonine-protein kinase B-raf [K04365; EC 2.7.11.1]
- FOXO4 (112300115): LOW QUALITY PROTEIN: forkhead box protein O4 [K12358]
- BNIP3 (112300237): BCL2/adenovirus E1B 19 kDa protein-interacting protein 3 [K15464]
- CHUK (112300474): LOW QUALITY PROTEIN: inhibitor of nuclear factor kappa-B kinase subunit alpha [K04467; EC 2.7.11.10]
- GABARAPL2 (112300737): gamma-aminobutyric acid receptor-associated protein-like 2 [K08341]
- RAF1 (112301126): RAF proto-oncogene serine/threonine-protein kinase isoform X1 [K04366; EC 2.7.11.1]
- PCK2 (112301208): phosphoenolpyruvate carboxykinase [GTP], mitochondrial isoform X1 [K01596; EC 4.1.1.32]
- CDKN2D (112301483): cyclin-dependent kinase 4 inhibitor D [K06623]
- MAPK1 (112301746): mitogen-activated protein kinase 1 [K04371; EC 2.7.11.24]
- MAPK14 (112302047): mitogen-activated protein kinase 14 isoform X1 [K04441; EC 2.7.11.24]
- MAPK13 (112302140): mitogen-activated protein kinase 13 [K04441; EC 2.7.11.24]
- CDKN1A (112302262): cyclin-dependent kinase inhibitor 1 [K06625]
- CDKN2B (112302879): cyclin-dependent kinase 4 inhibitor B [K04685]
- RAG1 (112303162): V(D)J recombination-activating protein 1 [K10628; EC 2.3.2.27]
- CAT (112303262): catalase isoform X1 [K03781; EC 1.11.1.6]
- RAG2 (112303393): V(D)J recombination-activating protein 2 [K10988]
- PCK1 (112303849): phosphoenolpyruvate carboxykinase, cytosolic [GTP] [K01596; EC 4.1.1.32]
- STK4 (112303982): serine/threonine-protein kinase 4 [K04411]
- 112304041: GTPase KRas [K07827]
- SGK2 (112304125): LOW QUALITY PROTEIN: serine/threonine-protein kinase Sgk2 [K13303; EC 2.7.11.1]
- TGFBR1 (112304528): TGF-beta receptor type-1 [K04674; EC 2.7.11.30]
- PLK1 (112304766): serine/threonine-protein kinase PLK1 [K06631; EC 2.7.11.21]
- MAPK3 (112304801): mitogen-activated protein kinase 3 [K04371; EC 2.7.11.24]
- KLF2 (112305036): Krueppel-like factor 2 [K17845]
- HOMER3 (112305192): homer protein homolog 3 [K15010]
- PIK3R2 (112305224): phosphatidylinositol 3-kinase regulatory subunit beta [K02649]
- SIRT1 (112305485): NAD-dependent protein deacetylase sirtuin-1 isoform X1 [K11411; EC 2.3.1.286]
- DEPP1 (112305519): LOW QUALITY PROTEIN: protein DEPP1 [K27679]
- MAPK8 (112305558): mitogen-activated protein kinase 8 isoform X1 [K04440; EC 2.7.11.24]
- HOMER2 (112306013): homer protein homolog 2 isoform X1 [K15010]
- IGF1R (112306076): insulin-like growth factor 1 receptor isoform X1 [K05087; EC 2.7.10.1]
- IL6 (112306851): interleukin-6 [K05405]
- EGFR (112306912): epidermal growth factor receptor [K04361; EC 2.7.10.1]
- ATG12 (112307208): ubiquitin-like protein ATG12 [K08336]
- GADD45G (112307265): growth arrest and DNA damage-inducible protein GADD45 gamma [K04402]
- PTEN (112307354): phosphatidylinositol 3,4,5-trisphosphate 3-phosphatase and dual-specificity protein phosphatase PTEN [K01110; EC 3.1.3.16, 3.1.3.48, 3.1.3.67]
- TNFSF10 (112307528): tumor necrosis factor ligand superfamily member 10 [K04721]
- HOMER1 (112307569): homer protein homolog 1 isoform X1 [K15010]
- PIK3CA (112307667): phosphatidylinositol 4,5-bisphosphate 3-kinase catalytic subunit alpha isoform [K00922; EC 2.7.1.153]
- PRKAG3 (112307817): 5'-AMP-activated protein kinase subunit gamma-3 isoform X1 [K07200]
- IRS1 (112307950): insulin receptor substrate 1 [K16172]
- 112308147: ubiquitin carboxyl-terminal hydrolase 7 [K11838; EC 3.4.19.12]
- PRKAG2 (112308274): 5'-AMP-activated protein kinase subunit gamma-2 isoform X1 [K07200]
- BCL6 (112308408): B-cell lymphoma 6 protein isoform X1 [K15618]
- GABARAP (112308640): gamma-aminobutyric acid receptor-associated protein [K08341]
- SLC2A4 (112308641): solute carrier family 2, facilitated glucose transporter member 4 [K07191]
- NLK (112308929): serine/threonine-protein kinase NLK [K04468; EC 2.7.11.24]
- GADD45A (112309280): growth arrest and DNA damage-inducible protein GADD45 alpha [K04402]
- TGFBR2 (112309970): TGF-beta receptor type-2 [K04388; EC 2.7.11.30]
- PIK3CB (112310002): phosphatidylinositol 4,5-bisphosphate 3-kinase catalytic subunit beta isoform isoform X1 [K00922; EC 2.7.1.153]
- PRMT1 (112310057): protein arginine N-methyltransferase 1 isoform X1 [K11434; EC 2.1.1.319]
- PRKAB1 (112310730): 5'-AMP-activated protein kinase subunit beta-1 isoform X1 [K07199]
- SOS2 (112310995): son of sevenless homolog 2 [K03099]
- TGFB3 (112311221): transforming growth factor beta-3 [K13377]
- MAP2K1 (112311345): dual specificity mitogen-activated protein kinase kinase 1 [K04368; EC 2.7.12.2]
- CCNB2 (112311449): G2/mitotic-specific cyclin-B2 [K21770]
- AKT1 (112311458): RAC-alpha serine/threonine-protein kinase isoform X1 [K04456; EC 2.7.11.1]
- FOXO1 (112312153): forkhead box protein O1 [K07201]
- 112312272: growth arrest and DNA-damage-inducible protein [K04402]
- S1PR4 (112312332): sphingosine 1-phosphate receptor 4 [K04293]
- STK11 (112312378): serine/threonine-protein kinase STK11 isoform X1 [K07298; EC 2.7.11.1]
- GADD45B (112312410): growth arrest and DNA-damage-inducible protein [K04402]
- MAP2K2 (112312483): dual specificity mitogen-activated protein kinase kinase 2 [K04369; EC 2.7.12.2]
- PLK4 (112312557): serine/threonine-protein kinase PLK4 isoform X1 [K08863; EC 2.7.11.21]
- SETD7 (112312687): histone-lysine N-methyltransferase SETD7 isoform X1 [K11431; EC 2.1.1.364]
- CCND2 (112312821): G1/S-specific cyclin-D2 [K10151]
- NRAS (112313707): GTPase NRas [K07828]
- S1PR1 (112313716): sphingosine 1-phosphate receptor 1 [K04288]
- ATM (112314280): serine-protein kinase ATM [K04728; EC 2.7.11.1]
- PIK3R3 (112314466): phosphoinositide-3-kinase regulatory subunit alpha/beta/delta [K02649]
- PLK3 (112314601): serine/threonine-protein kinase PLK3 [K08862; EC 2.7.11.21]
- PRKAA2 (112314641): 5'-AMP-activated protein kinase catalytic subunit alpha-2 [K07198; EC 2.7.11.31]
- IL10 (112315005): interleukin-10 [K05443]
- PLK2 (112315263): serine/threonine-protein kinase PLK2 [K08861; EC 2.7.11.21]
- SGK3 (112315584): serine/threonine-protein kinase Sgk3 [K13304; EC 2.7.11.1]
- FBXO32 (112315742): F-box only protein 32 [K10305]
- HRAS (112317099): GTPase HRas isoform X1 [K02833]
- CCND1 (112317273): G1/S-specific cyclin-D1 [K04503]
- PRKAB2 (112317360): 5'-AMP-activated protein kinase subunit beta-2 isoform X1 [K07199]
- MAPK10 (112317841): mitogen-activated protein kinase 10 isoform X1 [K04440; EC 2.7.11.24]
- KRAS (112318275): LOW QUALITY PROTEIN: GTPase KRas [K07827]
- PRKAG1 (112318467): 5'-AMP-activated protein kinase subunit gamma-1 [K07200]
- CDKN1B (112318485): cyclin-dependent kinase inhibitor 1B [K06624]
- TGFB2 (112318906): transforming growth factor beta-2 isoform X1 [K13376]
- AKT3 (112318919): RAC-gamma serine/threonine-protein kinase [K04456; EC 2.7.11.1]
- AGAP2 (112319059): LOW QUALITY PROTEIN: arf-GAP with GTPase, ANK repeat and PH domain-containing protein 2 [K17848]
- MDM2 (112319061): E3 ubiquitin-protein ligase Mdm2 isoform X1 [K06643; EC 2.3.2.27]
- CDK2 (112319068): cyclin-dependent kinase 2 [K02206; EC 2.7.11.22]
- BCL2L11 (112319403): bcl-2-like protein 11 isoform X1 [K16341]
- TGFB1 (112320009): transforming growth factor beta-1 [K13375]
- AKT2 (112320130): RAC-beta serine/threonine-protein kinase [K04456; EC 2.7.11.1]
- PIK3R1 (112321016): phosphatidylinositol 3-kinase regulatory subunit alpha isoform X1 [K02649]
- CCNB1 (112321071): G2/mitotic-specific cyclin-B1 [K05868]
- SKP2 (112321074): S-phase kinase-associated protein 2 isoform X1 [K03875]
- PRKAA1 (112321079): 5'-AMP-activated protein kinase catalytic subunit alpha-1 isoform X1 [K07198; EC 2.7.11.31]
- IL7R (112321141): interleukin-7 receptor subunit alpha [K05072]
- FBXO25 (112321297): F-box only protein 25 isoform X1 [K10305]
- IRS2 (112321408): insulin receptor substrate 2 [K07187]
- IKBKB (112321547): inhibitor of nuclear factor kappa-B kinase subunit beta isoform X1 [K07209; EC 2.7.11.10]
- EP300 (112321623): histone acetyltransferase p300 isoform X1 [K04498; EC 2.3.1.48]
- CSNK1E (112321706): casein kinase I isoform X1 [K08960; EC 2.7.11.1]
- CCNG2 (112321750): cyclin-G2 [K10146]
- GABARAPL1 (112321793): gamma-aminobutyric acid receptor-associated protein-like 1 [K08341]
- IGF1 (112321846): insulin-like growth factor I isoform X1 [K05459]
- MAPK12 (112321896): mitogen-activated protein kinase 12 [K04441; EC 2.7.11.24]
- MAPK11 (112322057): mitogen-activated protein kinase 11-like [K04441; EC 2.7.11.24]
- G6PC2 (112322295): glucose-6-phosphatase 2 isoform X1 [K01084; EC 3.1.3.9]
- ARAF (112322484): serine/threonine-protein kinase A-Raf [K08845; EC 2.7.11.1]
- CCNB3 (112322510): G2/mitotic-specific cyclin-B3 [K21771]
- SMAD4 (112322994): mothers against decapentaplegic homolog 4 [K04501]

Compounds on the reference map, across all species:
ADP; AMP; L-Glutamate; D-Glucose; Phosphatidylinositol-3,4,5-trisphosphate

The pathway described above: FoxO signaling pathway - Desmodus rotundus (common vampire bat)
KEGG pathway dro04068
Class: Environmental Information Processing > Signal transduction

The forkhead box O (FOXO) family of transcription factors regulates the expression of genes in cellular physiological events including apoptosis, cell-cycle control, glucose metabolism, oxidative stress resistance, and longevity. A central regulatory mechanism of FOXO proteins is phosphorylation by the serine-threonine kinase Akt/protein kinase B (Akt/PKB), downstream of phosphatidylinositol 3-kinase (PI3K), in response to insulin or several growth factors. Phosphorylation at three conserved residues results in the export of FOXO proteins from the nucleus to the cytoplasm, thereby decreasing expression of FOXO target genes. In contrast, the stress-activated c-Jun N-terminal kinase (JNK) and the energy sensing AMP-activated protein kinase (AMPK), upon oxidative and nutrient stress stimuli phosphorylate and activate FoxOs. Aside from PKB, JNK and AMPK, FOXOs are regulated by multiple players through several post-translational modifications, including phosphorylation, but also acetylation, methylation and ubiquitylation.

Related pathways:
- Glycolysis / Gluconeogenesis; Citrate cycle (TCA cycle); Oxidative phosphorylation; MAPK signaling pathway; Cell cycle; Ubiquitin mediated proteolysis; Autophagy - animal; PI3K-Akt signaling pathway; Apoptosis; TGF-beta signaling pathway; JAK-STAT signaling pathway; Insulin signaling pathway
